Pathway: Purine metabolism - Dipodomys spectabilis (banner-tailed kangaroo rat)
KEGG pathway dsp00230
Organism: Dipodomys spectabilis (banner-tailed kangaroo rat) (Eukaryotes > Animals > Mammals > Rodents)
Genes are placed on KEGG's reference pathway by orthology. The organism may not use every step.
Class: Metabolism > Nucleotide metabolism

De novo purine biosynthesis, PRPP + glutamine => IMP (module M00048, complete in this genome):
1. 5-Phospho-alpha-D-ribose 1-diphosphate + L-Glutamine => 5-Phosphoribosylamine. 5-Phosphoribosylamine + Diphosphate + L-Glutamate <=> L-Glutamine + 5-Phospho-alpha-D-ribose 1-diphosphate + H2O (R01072, EC 2.4.2.14). Catalysed by amidophosphoribosyltransferase: Ppat (122106652).
2. 5-Phosphoribosylamine => 5'-Phosphoribosylglycinamide. ATP + 5-Phosphoribosylamine + Glycine <=> ADP + Orthophosphate + 5'-Phosphoribosylglycinamide (R04144, EC 6.3.4.13). Catalysed by phosphoribosylamine--glycine ligase / phosphoribosylglycinamide formyltransferase / phosphoribosylformylglycinamidine cyclo-ligase: Gart (122114228).
3. 5'-Phosphoribosylglycinamide => 5'-Phosphoribosyl-N-formylglycinamide. 10-Formyltetrahydrofolate + 5'-Phosphoribosylglycinamide <=> Tetrahydrofolate + 5'-Phosphoribosyl-N-formylglycinamide (R04325, EC 2.1.2.2). Catalysed by phosphoribosylamine--glycine ligase / phosphoribosylglycinamide formyltransferase / phosphoribosylformylglycinamidine cyclo-ligase: Gart.
4. 5'-Phosphoribosyl-N-formylglycinamide => 2-(Formamido)-N1-(5'-phosphoribosyl)acetamidine. ATP + 5'-Phosphoribosyl-N-formylglycinamide + L-Glutamine + H2O <=> ADP + Orthophosphate + 2-(Formamido)-N1-(5'-phosphoribosyl)acetamidine + L-Glutamate (R04463, EC 6.3.5.3). Catalysed by phosphoribosylformylglycinamidine synthase: Pfas (122100431).
5. 2-(Formamido)-N1-(5'-phosphoribosyl)acetamidine => Aminoimidazole ribotide. ATP + 2-(Formamido)-N1-(5'-phosphoribosyl)acetamidine <=> ADP + Orthophosphate + Aminoimidazole ribotide (R04208, EC 6.3.3.1). Catalysed by phosphoribosylamine--glycine ligase / phosphoribosylglycinamide formyltransferase / phosphoribosylformylglycinamidine cyclo-ligase: Gart.
6. Aminoimidazole ribotide => 5-Carboxyamino-1-(5-phospho-D-ribosyl)imidazole. Reaction R07404. No gene is listed for this step.
7. 5-Carboxyamino-1-(5-phospho-D-ribosyl)imidazole <=> 1-(5-Phospho-D-ribosyl)-5-amino-4-imidazolecarboxylate. Reaction R07405. No gene is listed for this step.
  Alternative to steps 6-7: Aminoimidazole ribotide <=> 1-(5-Phospho-D-ribosyl)-5-amino-4-imidazolecarboxylate. 1-(5-Phospho-D-ribosyl)-5-amino-4-imidazolecarboxylate <=> Aminoimidazole ribotide + CO2 (R04209, EC 4.1.1.21). Catalysed by phosphoribosylaminoimidazole carboxylase / phosphoribosylaminoimidazole-succinocarboxamide synthase: Paics (122106650).
8. 1-(5-Phospho-D-ribosyl)-5-amino-4-imidazolecarboxylate <=> 1-(5'-Phosphoribosyl)-5-amino-4-(N-succinocarboxamide)-imidazole. ATP + 1-(5-Phospho-D-ribosyl)-5-amino-4-imidazolecarboxylate + L-Aspartate <=> ADP + Orthophosphate + 1-(5'-Phosphoribosyl)-5-amino-4-(N-succinocarboxamide)-imidazole (R04591, EC 6.3.2.6). Catalysed by phosphoribosylaminoimidazole carboxylase / phosphoribosylaminoimidazole-succinocarboxamide synthase: Paics.
9. 1-(5'-Phosphoribosyl)-5-amino-4-(N-succinocarboxamide)-imidazole <=> 1-(5'-Phosphoribosyl)-5-amino-4-imidazolecarboxamide. 1-(5'-Phosphoribosyl)-5-amino-4-(N-succinocarboxamide)-imidazole <=> Fumarate + 1-(5'-Phosphoribosyl)-5-amino-4-imidazolecarboxamide (R04559, EC 4.3.2.2). Catalysed by adenylosuccinate lyase: Adsl (122123570).
10. 1-(5'-Phosphoribosyl)-5-amino-4-imidazolecarboxamide => 1-(5'-Phosphoribosyl)-5-formamido-4-imidazolecarboxamide. 10-Formyltetrahydrofolate + 1-(5'-Phosphoribosyl)-5-amino-4-imidazolecarboxamide <=> Tetrahydrofolate + 1-(5'-Phosphoribosyl)-5-formamido-4-imidazolecarboxamide (R04560, EC 2.1.2.3). Catalysed by phosphoribosylaminoimidazolecarboxamide formyltransferase / IMP cyclohydrolase: Atic (122107496).
11. 1-(5'-Phosphoribosyl)-5-formamido-4-imidazolecarboxamide <=> IMP. IMP + H2O <=> 1-(5'-Phosphoribosyl)-5-formamido-4-imidazolecarboxamide (R01127, EC 3.5.4.10). Catalysed by phosphoribosylaminoimidazolecarboxamide formyltransferase / IMP cyclohydrolase: Atic.

Adenine ribonucleotide degradation, AMP => Urate (module M00958, complete in this genome):
1. AMP => IMP. AMP + H2O <=> IMP + Ammonia (R00181, EC 3.5.4.6). Catalysed by AMP deaminase: Ampd2 (122106713), Ampd3 (122117820), Ampd1 (122118369).
2. IMP => Inosine. IMP + H2O <=> Inosine + Orthophosphate (R01126, EC 3.1.3.5). Catalysed by 5'-nucleotidase: Nt5dc4 (122100600), Nt5m (122103312), Nt5c1b (122108823), Nt5c1a (122109006), Nt5c2 (122115793), 122117370, Nt5c (122128386); 5'-nucleotidase: Nt5e (122107777).
3. From the substrate of step 1: AMP => Adenosine. AMP + H2O <=> Adenosine + Orthophosphate (R00183, EC 3.1.3.5). Catalysed by 5'-nucleotidase: Nt5dc4, Nt5m, Nt5c1b, Nt5c1a, Nt5c2, 122117370, Nt5c; 5'-nucleotidase: Nt5e.
4. Adenosine => Inosine. Adenosine + H2O <=> Inosine + Ammonia (R01560, EC 3.5.4.4). Catalysed by adenosine deaminase: Ada (122120517); purine-nucleoside/S-methyl-5'-thioadenosine phosphorylase / adenosine deaminase: Lacc1 (122112703).
5. Inosine <=> Hypoxanthine. Inosine + Orthophosphate <=> Hypoxanthine + alpha-D-Ribose 1-phosphate (R01863, EC 2.4.2.1). Catalysed by purine-nucleoside phosphorylase: Pnp (122126603); purine-nucleoside/S-methyl-5'-thioadenosine phosphorylase / adenosine deaminase: Lacc1.
6. Hypoxanthine => Xanthine. Hypoxanthine + NAD+ + H2O <=> Xanthine + NADH + H+ (R01768, EC 1.17.1.4). Catalysed by xanthine dehydrogenase/oxidase: Xdh (122122529). Alternatively: Hypoxanthine + Oxygen + H2O <=> Xanthine + Hydrogen peroxide (R01769, EC 1.17.3.2). Catalysed by xanthine dehydrogenase/oxidase: Xdh.
7. Xanthine => Urate. Xanthine + NAD+ + H2O <=> Urate + NADH + H+ (R02103, EC 1.17.1.4). Catalysed by xanthine dehydrogenase/oxidase: Xdh. Alternatively: Xanthine + H2O + Oxygen <=> Urate + Hydrogen peroxide (R02107, EC 1.17.3.2). Catalysed by xanthine dehydrogenase/oxidase: Xdh.

Adenine ribonucleotide biosynthesis, IMP => ADP,ATP (module M00049, complete in this genome):
1. IMP => N6-(1,2-Dicarboxyethyl)-AMP. GTP + IMP + L-Aspartate <=> GDP + Orthophosphate + N6-(1,2-Dicarboxyethyl)-AMP (R01135, EC 6.3.4.4). Catalysed by adenylosuccinate synthase: Adss1 (122101264), Adss2 (122126724).
2. N6-(1,2-Dicarboxyethyl)-AMP => AMP. N6-(1,2-Dicarboxyethyl)-AMP <=> Fumarate + AMP (R01083, EC 4.3.2.2). Catalysed by adenylosuccinate lyase: Adsl.
3. AMP <=> ADP. ATP + AMP <=> 2 ADP (R00127, EC 2.7.4.3). Catalysed by adenylate kinase: Ak2 (122108844), Ak1 (122108934), Ak8 (122109007), Ak4 (122111473), Ak5 (122112532), Ak7 (122118850), 122122708; adenylate kinase: Ak6 (122117085); adenylate/nucleoside-diphosphate kinase: Ak9 (122119480). Alternatively: Nucleoside triphosphate + AMP <=> NDP + ADP (R00333, EC 2.7.4.10). Catalysed by nucleoside-triphosphate--adenylate kinase: Ak3 (122124647).
4. ADP <=> ATP. ATP + NDP <=> ADP + Nucleoside triphosphate (R00331, EC 2.7.4.6). Catalysed by nucleoside-diphosphate kinase: Nme6 (122095679), 122103199, Nme1 (122103200), Nme7 (122103691), Nme3 (122123774); adenylate/nucleoside-diphosphate kinase: Ak9.

Guanine ribonucleotide biosynthesis, IMP => GDP,GTP (module M00050, complete in this genome):
1. IMP => Xanthosine 5'-phosphate. IMP + NAD+ + H2O <=> Xanthosine 5'-phosphate + NADH + H+ (R01130, EC 1.1.1.205). Catalysed by IMP dehydrogenase: Impdh2 (122095741), Impdh1 (122121857).
2. Xanthosine 5'-phosphate => GMP. ATP + Xanthosine 5'-phosphate + Ammonia <=> AMP + Diphosphate + GMP (R01230, EC 6.3.5.2). Catalysed by GMP synthase (glutamine-hydrolysing): Gmps (122112674). Alternatively: ATP + Xanthosine 5'-phosphate + L-Glutamine + H2O <=> AMP + Diphosphate + GMP + L-Glutamate (R01231, EC 6.3.5.2). Catalysed by GMP synthase (glutamine-hydrolysing): Gmps.
3. GMP <=> GDP. ATP + GMP <=> ADP + GDP (R00332, EC 2.7.4.8). Catalysed by guanylate kinase: Guk1 (122098952).
4. GDP <=> GTP. ATP + GDP <=> ADP + GTP (R00330, EC 2.7.4.6). Catalysed by nucleoside-diphosphate kinase: Nme6, 122103199, Nme1, Nme7, Nme3; adenylate/nucleoside-diphosphate kinase: Ak9.

Guanine ribonucleotide degradation, GMP => Urate (module M00959, complete in this genome):
1. GMP => Guanosine. GMP + H2O <=> Guanosine + Orthophosphate (R01227, EC 3.1.3.5). Catalysed by 5'-nucleotidase: Nt5dc4, Nt5m, Nt5c1b, Nt5c1a, Nt5c2, 122117370, Nt5c; 5'-nucleotidase: Nt5e.
2. Guanosine <=> Guanine. Guanosine + Orthophosphate <=> Guanine + alpha-D-Ribose 1-phosphate (R02147, EC 2.4.2.1). Catalysed by purine-nucleoside phosphorylase: Pnp; purine-nucleoside/S-methyl-5'-thioadenosine phosphorylase / adenosine deaminase: Lacc1.
3. Guanine => Xanthine. Guanine + H2O <=> Xanthine + Ammonia (R01676, EC 3.5.4.3). Catalysed by guanine deaminase: Gda (122124687).
4. Xanthine => Urate. Reaction R02103 (Xdh), as in step 7 of module M00958. Alternatively: Reaction R02107 (Xdh), as in step 7 of module M00958.

Deoxyribonucleotide biosynthesis, ADP/GDP/CDP/UDP => dATP/dGTP/dCTP/dUTP (module M00053, complete in this genome):
1. ADP => dADP. dADP + Thioredoxin disulfide + H2O <=> Thioredoxin + ADP (R02017, EC 1.17.4.1). Catalysed by ribonucleoside-diphosphate reductase subunit M1: Rrm1 (122115134); ribonucleoside-diphosphate reductase subunit M2: Rrm2b (122102316), Rrm2 (122108782).
2. dADP <=> dATP. ATP + dADP <=> ADP + dATP (R01137, EC 2.7.4.6). Catalysed by nucleoside-diphosphate kinase: Nme6, 122103199, Nme1, Nme7, Nme3; adenylate/nucleoside-diphosphate kinase: Ak9.
3. New starting compound: GDP => dGDP. dGDP + Thioredoxin disulfide + H2O <=> GDP + Thioredoxin (R02019, EC 1.17.4.1). Catalysed by ribonucleoside-diphosphate reductase subunit M1: Rrm1; ribonucleoside-diphosphate reductase subunit M2: Rrm2b, Rrm2.
4. dGDP <=> dGTP. ATP + dGDP <=> ADP + dGTP (R01857, EC 2.7.4.6). Catalysed by nucleoside-diphosphate kinase: Nme6, 122103199, Nme1, Nme7, Nme3; adenylate/nucleoside-diphosphate kinase: Ak9.
5. New starting compound: CDP => dCDP. dCDP + Thioredoxin disulfide + H2O <=> Thioredoxin + CDP (R02024, EC 1.17.4.1). Catalysed by ribonucleoside-diphosphate reductase subunit M1: Rrm1; ribonucleoside-diphosphate reductase subunit M2: Rrm2b, Rrm2.
6. dCDP => dCTP. ATP + dCDP <=> ADP + dCTP (R02326, EC 2.7.4.6). Catalysed by nucleoside-diphosphate kinase: Nme6, 122103199, Nme1, Nme7, Nme3; adenylate/nucleoside-diphosphate kinase: Ak9.
7. New starting compound: UDP => dUDP. dUDP + Thioredoxin disulfide + H2O <=> Thioredoxin + UDP (R02018, EC 1.17.4.1). Catalysed by ribonucleoside-diphosphate reductase subunit M1: Rrm1; ribonucleoside-diphosphate reductase subunit M2: Rrm2b, Rrm2.
8. dUDP => dUTP. ATP + dUDP <=> ADP + dUTP (R02331, EC 2.7.4.6). Catalysed by nucleoside-diphosphate kinase: Nme6, 122103199, Nme1, Nme7, Nme3; adenylate/nucleoside-diphosphate kinase: Ak9.

Purine degradation, xanthine => urea (module M00546, partly present):
1. Xanthine => Urate. Reaction R02103 (Xdh), as in step 7 of module M00958. Alternatively: Reaction R02107 (Xdh), as in step 7 of module M00958.
2. Urate => 5-Hydroxyisourate. Urate + Oxygen + H2O <=> 5-Hydroxyisourate + Hydrogen peroxide (R02106, EC 1.7.3.3). Catalysed by urate oxidase: 122103685.
3. 5-Hydroxyisourate => 5-Hydroxy-2-oxo-4-ureido-2,5-dihydro-1H-imidazole-5-carboxylate. 5-Hydroxyisourate + H2O <=> 5-Hydroxy-2-oxo-4-ureido-2,5-dihydro-1H-imidazole-5-carboxylate (R06601, EC 3.5.2.17). Catalysed by 5-hydroxyisourate hydrolase: 122102593.
4. 5-Hydroxy-2-oxo-4-ureido-2,5-dihydro-1H-imidazole-5-carboxylate => (S)-Allantoin. 5-Hydroxy-2-oxo-4-ureido-2,5-dihydro-1H-imidazole-5-carboxylate <=> (S)-Allantoin + CO2 (R06604, EC 4.1.1.97). Catalysed by 2-oxo-4-hydroxy-4-carboxy-5-ureidoimidazoline decarboxylase: Urad (122112524).
5. (S)-Allantoin <=> Allantoate. Reaction R02425. No gene is listed for this step.
6. Allantoate <=> Urea. Allantoate + H2O <=> (S)-Ureidoglycolate + Urea (R02422, EC 3.5.3.4). Catalysed by allantoicase: Allc (122108813).

Further reactions:
  D-Ribose 5-phosphate => 5-Phospho-alpha-D-ribose 1-diphosphate. ATP + D-Ribose 5-phosphate <=> AMP + 5-Phospho-alpha-D-ribose 1-diphosphate (R01049, EC 2.7.6.1). Catalysed by ribose-phosphate pyrophosphokinase: Prps2 (122108508), Prps1 (122116395), Prps1l1 (122121567).
  1-(5'-Phosphoribosyl)-5-amino-4-imidazolecarboxamide <=> 5-Amino-4-imidazolecarboxyamide. 1-(5'-Phosphoribosyl)-5-amino-4-imidazolecarboxamide + Diphosphate <=> 5-Amino-4-imidazolecarboxyamide + 5-Phospho-alpha-D-ribose 1-diphosphate (R04378, EC 2.4.2.7). Catalysed by adenine phosphoribosyltransferase: Aprt (122127913).
  Hypoxanthine => IMP. IMP + Diphosphate <=> Hypoxanthine + 5-Phospho-alpha-D-ribose 1-diphosphate (R01132, EC 2.4.2.8). Catalysed by hypoxanthine phosphoribosyltransferase: Hprt1 (122102110).
  Adenine <=> Deoxyadenosine. Deoxyadenosine + Orthophosphate <=> Adenine + 2-Deoxy-D-ribose 1-phosphate (R02557, EC 2.4.2.1). Catalysed by purine-nucleoside phosphorylase: Pnp.
  Deoxyadenosine => dAMP. ATP + Deoxyadenosine <=> ADP + dAMP (R02089, EC 2.7.1.76). Catalysed by deoxycitidine/deoxyadenosine/deoxyguanosine kinase: Dck (122106714), 122123501.
  dAMP <=> dADP. ATP + dAMP <=> ADP + dADP (R01547, EC 2.7.4.3). Catalysed by adenylate kinase: Ak2, Ak1, Ak8, Ak4, Ak5, Ak7, 122122708; adenylate kinase: Ak6; adenylate/nucleoside-diphosphate kinase: Ak9.
  dAMP <=> Deoxyadenosine. dAMP + H2O <=> Deoxyadenosine + Orthophosphate (R02088, EC 3.1.3.5, 3.1.3.89). Catalysed by 5'-nucleotidase: Nt5dc4, Nt5m, Nt5c1b, Nt5c1a, Nt5c2, 122117370, Nt5c; 5'-deoxynucleotidase: Hddc2 (122124013); 5'-nucleotidase: Nt5e.
  Deoxyadenosine => Deoxyinosine. Deoxyadenosine + H2O <=> Deoxyinosine + Ammonia (R02556, EC 3.5.4.4). Catalysed by adenosine deaminase: Ada.
  Deoxyinosine <=> Hypoxanthine. Deoxyinosine + Orthophosphate <=> Hypoxanthine + 2-Deoxy-D-ribose 1-phosphate (R02748, EC 2.4.2.1). Catalysed by purine-nucleoside phosphorylase: Pnp.
  Adenine => 8-Hydroxyadenine. Adenine + NAD+ + H2O <=> 8-Hydroxyadenine + NADH + H+ (R12987, EC 1.17.1.4). Catalysed by xanthine dehydrogenase/oxidase: Xdh.
  8-Hydroxyadenine => 2,8-Dihydroxyadenine. 8-Hydroxyadenine + NAD+ + H2O <=> 2,8-Dihydroxyadenine + NADH + H+ (R12988, EC 1.17.1.4). Catalysed by xanthine dehydrogenase/oxidase: Xdh.
  8-Hydroxyadenine => 2,8-Dihydroxyadenine. 8-Hydroxyadenine + H2O + Oxygen <=> 2,8-Dihydroxyadenine + Hydrogen peroxide (R12990, EC 1.17.3.2). Catalysed by xanthine dehydrogenase/oxidase: Xdh.
  Adenine => 8-Hydroxyadenine. Adenine + H2O + Oxygen <=> 8-Hydroxyadenine + Hydrogen peroxide (R12989, EC 1.17.3.2). Catalysed by xanthine dehydrogenase/oxidase: Xdh.
  AMP <=> Adenine. AMP + Diphosphate <=> Adenine + 5-Phospho-alpha-D-ribose 1-diphosphate (R00190, EC 2.4.2.7). Catalysed by adenine phosphoribosyltransferase: Aprt.
  Adenosine <=> AMP. ATP + Adenosine <=> ADP + AMP (R00185, EC 2.7.1.20). Catalysed by adenosine kinase: Adk (122116477).
  Adenosine <=> Adenine. Adenosine + Orthophosphate <=> Adenine + alpha-D-Ribose 1-phosphate (R01561, EC 2.4.2.1). Catalysed by purine-nucleoside phosphorylase: Pnp; purine-nucleoside/S-methyl-5'-thioadenosine phosphorylase / adenosine deaminase: Lacc1.
  Xanthine => Xanthosine 5'-phosphate. Xanthosine 5'-phosphate + Diphosphate <=> Xanthine + 5-Phospho-alpha-D-ribose 1-diphosphate (R02142, EC 2.4.2.8). Catalysed by hypoxanthine phosphoribosyltransferase: Hprt1.
  Xanthosine 5'-phosphate => Xanthosine. Xanthosine 5'-phosphate + H2O <=> Xanthosine + Orthophosphate (R02719, EC 3.1.3.5). Catalysed by 5'-nucleotidase: Nt5dc4, Nt5m, Nt5c1b, Nt5c1a, Nt5c2, 122117370, Nt5c; 5'-nucleotidase: Nt5e.
  Xanthosine <=> Xanthine. Xanthosine + Orthophosphate <=> Xanthine + alpha-D-Ribose 1-phosphate (R02297, EC 2.4.2.1). Catalysed by purine-nucleoside phosphorylase: Pnp.
  ADP => AMP. ADP + H2O <=> AMP + Orthophosphate (R00122, EC 3.6.1.5). Catalysed by apyrase: Entpd8 (122102137), Entpd1 (122115847), Entpd3 (122124881).
  P1,P4-Bis(5'-adenosyl)tetraphosphate => ATP. P1,P4-Bis(5'-adenosyl)tetraphosphate + H2O <=> ATP + AMP (R00184, EC 3.6.1.17). Catalysed by bis(5'-nucleosidyl)-tetraphosphatase: Nudt2 (122122490).
  ATP => ADP. ATP + H2O <=> ADP + Orthophosphate (R00086, EC 3.6.1.15, 3.6.1.5, 3.6.1.-). Catalysed by adenosinetriphosphatase: Entpd2 (122099706); apyrase: Entpd8, Entpd1, Entpd3; nucleoside-triphosphatase: Ntpcr (122113310).
  ATP => AMP. ATP + H2O <=> AMP + Diphosphate (R00087, EC 3.6.1.9). Catalysed by ectonucleotide pyrophosphatase/phosphodiesterase family member 1/3: Enpp1 (122099531), Enpp3 (122109384).
  ATP => 3',5'-Cyclic AMP. ATP <=> 3',5'-Cyclic AMP + Diphosphate (R00089, EC 4.6.1.1). Catalysed by adenylate cyclase 1: Adcy1 (122128067); adenylate cyclase 2: Adcy2 (122120987); adenylate cyclase 3: Adcy3 (122122500); adenylate cyclase 4: Adcy4 (122113375); adenylate cyclase 5: Adcy5 (122097950); adenylate cyclase 6: Adcy6 (122106258); adenylate cyclase 7: Adcy7 (122119361); adenylate cyclase 8: Adcy8 (122125337); adenylate cyclase 9: Adcy9 (122123783); adenylate cyclase 10: 122101647, Adcy10 (122106091).
  3',5'-Cyclic AMP => AMP. 3',5'-Cyclic AMP + H2O <=> AMP (R00191, EC 3.1.4.17, 3.1.4.53). Catalysed by cAMP-specific phosphodiesterase 4: Pde4b (122105561), Pde4d (122117270), Pde4a (122119562); cGMP-inhibited 3',5'-cyclic phosphodiesterase B: Pde3b (122117649); dual 3',5'-cyclic-AMP and -GMP phosphodiesterase 11: Pde11a (122115020); calcium/calmodulin-dependent 3',5'-cyclic nucleotide phosphodiesterase: Pde1a (122115041), Pde1c (122120866), Pde1b (122124104); cGMP-dependent 3',5'-cyclic phosphodiesterase: Pde2a (122115249); high affinity cAMP-specific 3',5'-cyclic phosphodiesterase 7: Pde7a (122095429), Pde7b (122128298); high affinity cAMP-specific and IBMX-insensitive 3',5'-cyclic phosphodiesterase 8: Pde8a (122101469), Pde8b (122117215); cAMP and cAMP-inhibited cGMP 3',5'-cyclic phosphodiesterase 10: Pde10a (122116116); cGMP-inhibited 3',5'-cyclic phosphodiesterase A: Pde3a (122102017).
  GMP => IMP. IMP + Ammonia + NADP+ <=> GMP + NADPH + H+ (R01134, EC 1.7.1.7). Catalysed by GMP reductase: Gmpr (122107019), Gmpr2 (122113410).
  Guanine => GMP. GMP + Diphosphate <=> Guanine + 5-Phospho-alpha-D-ribose 1-diphosphate (R01229, EC 2.4.2.8). Catalysed by hypoxanthine phosphoribosyltransferase: Hprt1.
  GDP => GMP. GDP + H2O <=> GMP + Orthophosphate (R00328, EC 3.6.1.5, 3.6.1.6). Catalysed by apyrase: Entpd8, Entpd1, Entpd3; ectonucleoside triphosphate diphosphohydrolase 5/6: Entpd6 (122096133), 122106476, Entpd5 (122118655), 122121801; soluble calcium-activated nucleotidase 1: Cant1 (122096592); ectonucleoside triphosphate diphosphohydrolase 4: Entpd4 (122123491).
  dGTP => dGMP. dGTP + H2O <=> dGMP + Diphosphate (R01855, EC 3.6.1.-). Catalysed by XTP/dITP diphosphohydrolase: Itpa (122120270).
  dGMP <=> Deoxyguanosine. dGMP + H2O <=> Deoxyguanosine + Orthophosphate (R01968, EC 3.1.3.5, 3.1.3.89). Catalysed by 5'-nucleotidase: Nt5dc4, Nt5m, Nt5c1b, Nt5c1a, Nt5c2, 122117370, Nt5c; 5'-deoxynucleotidase: Hddc2; 5'-nucleotidase: Nt5e.
  Deoxyguanosine <=> dGMP. ATP + Deoxyguanosine <=> ADP + dGMP (R01967, EC 2.7.1.113). Catalysed by deoxycitidine/deoxyadenosine/deoxyguanosine kinase: Dck, 122123501; deoxyguanosine kinase: Dguok (122125165).
  dGMP <=> dGDP. ATP + dGMP <=> ADP + dGDP (R02090, EC 2.7.4.8). Catalysed by guanylate kinase: Guk1.
  N6-Succino-2-amino-2'-deoxyadenylate => dZMP. N6-Succino-2-amino-2'-deoxyadenylate <=> dZMP + Fumarate (R12851, EC 4.3.2.2). Catalysed by adenylosuccinate lyase: Adsl.
  dZMP => dZDP. dZMP + ATP <=> dZDP + ADP (R12852, EC 2.7.4.8). Catalysed by guanylate kinase: Guk1.
  dZDP => dZTP. dZDP + ATP <=> dZTP + ADP (R12853, EC 2.7.4.6). Catalysed by nucleoside-diphosphate kinase: Nme6, 122103199, Nme1, Nme7, Nme3.
  Deoxyguanosine <=> Guanine. Deoxyguanosine + Orthophosphate <=> Guanine + 2-Deoxy-D-ribose 1-phosphate (R01969, EC 2.4.2.1). Catalysed by purine-nucleoside phosphorylase: Pnp.
  GTP => GDP. GTP + H2O <=> GDP + Orthophosphate (R00335, EC 3.6.1.5). Catalysed by apyrase: Entpd8, Entpd1, Entpd3.
  GTP => GMP. GTP + H2O <=> GMP + Diphosphate (R00426, EC 3.6.1.9). Catalysed by ectonucleotide pyrophosphatase/phosphodiesterase family member 1/3: Enpp1, Enpp3.
  Guanosine 3'-diphosphate 5'-triphosphate <=> Guanosine 3',5'-bis(diphosphate). Guanosine 3'-diphosphate 5'-triphosphate + H2O <=> Guanosine 3',5'-bis(diphosphate) + Orthophosphate (R03409, EC 3.6.1.11). Catalysed by exopolyphosphatase: Prune1 (122109390).
  Guanosine 3',5'-bis(diphosphate) <=> GDP. Guanosine 3',5'-bis(diphosphate) + H2O <=> GDP + Diphosphate (R00336, EC 3.1.7.2). Catalysed by guanosine-3',5'-bis(diphosphate) 3'-pyrophosphohydrolase: Hddc3 (122099982).
  GTP => 3',5'-Cyclic GMP. GTP <=> 3',5'-Cyclic GMP + Diphosphate (R00434, EC 4.6.1.1, 4.6.1.2). Catalysed by adenylate cyclase 1: Adcy1; adenylate cyclase 2: Adcy2; adenylate cyclase 3: Adcy3; adenylate cyclase 4: Adcy4; adenylate cyclase 5: Adcy5; adenylate cyclase 6: Adcy6; adenylate cyclase 7: Adcy7; adenylate cyclase 8: Adcy8; adenylate cyclase 9: Adcy9; adenylate cyclase 10: 122101647, Adcy10; guanylate cyclase soluble subunit alpha: Gucy1a1 (122097873); guanylate cyclase soluble subunit beta: Gucy1b1 (122097862), 122112891; heat-stable enterotoxin receptor: Gucy2c (122101239); guanylate cyclase 2D/E: Gucy2d (122100432), 122113673; guanylate cyclase 2F: Gucy2f (122116374); atrial natriuretic peptide receptor 1: Npr1 (122109556); atrial natriuretic peptide receptor 2: Npr2 (122122409); guanylate cyclase 2G: 122115836.
  3',5'-Cyclic GMP => GMP. 3',5'-Cyclic GMP + H2O <=> GMP (R01234, EC 3.1.4.17, 3.1.4.35). Catalysed by rod cGMP-specific 3',5'-cyclic phosphodiesterase subunit alpha: Pde6a (122118166); cGMP-inhibited 3',5'-cyclic phosphodiesterase B: Pde3b; dual 3',5'-cyclic-AMP and -GMP phosphodiesterase 11: Pde11a; calcium/calmodulin-dependent 3',5'-cyclic nucleotide phosphodiesterase: Pde1a, Pde1c, Pde1b; rod cGMP-specific 3',5'-cyclic phosphodiesterase subunit beta: Pde6b (122102193); cone cGMP-specific 3',5'-cyclic phosphodiesterase subunit alpha': Pde6c (122116035); retinal rod rhodopsin-sensitive cGMP 3',5'-cyclic phosphodiesterase subunit delta: Pde6d (122107372); retinal rod rhodopsin-sensitive cGMP 3',5'-cyclic phosphodiesterase subunit gamma: Pde6g (122099373); retinal cone rhodopsin-sensitive cGMP 3',5'-cyclic phosphodiesterase subunit gamma: Pde6h (122101017); high affinity cGMP-specific 3',5'-cyclic phosphodiesterase 9: Pde9a (122114290); cGMP-specific 3',5'-cyclic phosphodiesterase: Pde5a (122123180); cGMP-dependent 3',5'-cyclic phosphodiesterase: Pde2a; cAMP and cAMP-inhibited cGMP 3',5'-cyclic phosphodiesterase 10: Pde10a; cGMP-inhibited 3',5'-cyclic phosphodiesterase A: Pde3a.
  GTP => P1,P4-Bis(5'-guanosyl) tetraphosphate. P1,P4-Bis(5'-guanosyl) tetraphosphate + H2O <=> GTP + GMP (R01232, EC 3.6.1.17). Catalysed by bis(5'-nucleosidyl)-tetraphosphatase: Nudt2.
  P1,P3-Bis(5'-adenosyl) triphosphate => ADP. P1,P3-Bis(5'-adenosyl) triphosphate + H2O <=> ADP + AMP (R00187, EC 3.6.1.29). Catalysed by bis(5'-adenosyl)-triphosphatase: Fhit (122108224); ectonucleotide pyrophosphatase/phosphodiesterase family member 4: Enpp4 (122101515).
  ITP => IDP. ITP + H2O <=> IDP + Orthophosphate (R00719, EC 3.6.1.5). Catalysed by apyrase: Entpd8, Entpd1, Entpd3.
  IDP <=> ITP. ATP + IDP <=> ADP + ITP (R00722, EC 2.7.4.6). Catalysed by nucleoside-diphosphate kinase: Nme6, 122103199, Nme1, Nme7, Nme3; adenylate/nucleoside-diphosphate kinase: Ak9.
  ITP => IMP. ITP + H2O <=> IMP + Diphosphate (R00720, EC 3.6.1.66). Catalysed by XTP/dITP diphosphohydrolase: Itpa.
  IDP => IMP. IDP + H2O <=> IMP + Orthophosphate (R00961, EC 3.6.1.5, 3.6.1.6, 3.6.1.64). Catalysed by apyrase: Entpd8, Entpd1, Entpd3; ectonucleoside triphosphate diphosphohydrolase 5/6: Entpd6, 122106476, Entpd5, 122121801; soluble calcium-activated nucleotidase 1: Cant1; ectonucleoside triphosphate diphosphohydrolase 4: Entpd4; U8 snoRNA-decapping enzyme: Nudt16 (122095738).
  ADP-ribose => D-Ribose 5-phosphate. ADP-ribose + H2O <=> AMP + D-Ribose 5-phosphate (R01054, EC 3.6.1.13, 3.6.1.53). Catalysed by manganese-dependent ADP-ribose/CDP-alcohol diphosphatase: Adprm (122117185); ADP-ribose diphosphatase / 8-oxo-dGDP phosphatase / ADP-D-ribose pyrophosphorylase: Nudt5 (122113110); ADP-ribose diphosphatase: Nudt9 (122097856), 122115861.
  alpha-D-Ribose 1-phosphate <=> D-Ribose 5-phosphate (R01057, EC 5.4.2.2, 5.4.2.7). Catalysed by phosphoglucomutase: Pgm1 (122108898); phosphoglucomutase / phosphopentomutase: Pgm2 (122106884).
  P1,P4-Bis(5'-xanthosyl) tetraphosphate => XTP. P1,P4-Bis(5'-xanthosyl) tetraphosphate + H2O <=> XTP + Xanthosine 5'-phosphate (R02805, EC 3.6.1.17). Catalysed by bis(5'-nucleosidyl)-tetraphosphatase: Nudt2.
  XTP => Xanthosine 5'-phosphate. XTP + H2O <=> Xanthosine 5'-phosphate + Diphosphate (R02720, EC 3.6.1.66). Catalysed by XTP/dITP diphosphohydrolase: Itpa.
  dIDP <=> dITP. ATP + dIDP <=> ADP + dITP (R03530, EC 2.7.4.6). Catalysed by nucleoside-diphosphate kinase: Nme6, 122103199, Nme1, Nme7, Nme3; adenylate/nucleoside-diphosphate kinase: Ak9.
  dITP => 2'-Deoxyinosine 5'-phosphate. dITP + H2O <=> 2'-Deoxyinosine 5'-phosphate + Diphosphate (R03531, EC 3.6.1.66). Catalysed by XTP/dITP diphosphohydrolase: Itpa.
  dIDP => 2'-Deoxyinosine 5'-phosphate. dIDP + H2O <=> 2'-Deoxyinosine 5'-phosphate + Orthophosphate (R10235, EC 3.6.1.64). Catalysed by U8 snoRNA-decapping enzyme: Nudt16.
  Sulfate => Adenylyl sulfate. ATP + Sulfate <=> Diphosphate + Adenylyl sulfate (R00529, EC 2.7.7.4). Catalysed by 3'-phosphoadenosine 5'-phosphosulfate synthase: Papss2 (122115998), Papss1 (122127144).
  Adenylyl sulfate => 3'-Phosphoadenylyl sulfate. ATP + Adenylyl sulfate <=> ADP + 3'-Phosphoadenylyl sulfate (R00509, EC 2.7.1.25). Catalysed by 3'-phosphoadenosine 5'-phosphosulfate synthase: Papss2, Papss1.

Modules complete in this genome:
  De novo purine biosynthesis, PRPP + glutamine => IMP (M00048)
  Adenine ribonucleotide biosynthesis, IMP => ADP,ATP (M00049)
  Guanine ribonucleotide biosynthesis, IMP => GDP,GTP (M00050)
  Deoxyribonucleotide biosynthesis, ADP/GDP/CDP/UDP => dATP/dGTP/dCTP/dUTP (M00053)
  PRPP biosynthesis, ribose-5P => PRPP (M00005)
  Guanine ribonucleotide degradation, GMP => Urate (M00959)
  Adenine ribonucleotide degradation, AMP => Urate (M00958)
